# Homologous recombination - Shewanella rhizosphaerae
KEGG pathway srhs03440
Organism: Shewanella rhizosphaerae (Prokaryotes > Bacteria > other Gammaproteobacteria > Shewanella)
Projected from a reference pathway through KEGG orthologs, so not all of it need apply to this organism.
Class: Genetic Information Processing > Replication and repair

Homologous recombination (HR) is essential for the accurate repair of DNA double-strand breaks (DSBs), potentially lethal lesions. HR takes place in the late S-G2 phase of the cell cycle and involves the generation of a single-stranded region of DNA, followed by strand invasion, formation of a Holliday junction, DNA synthesis using the intact strand as a template, branch migration and resolution. It is investigated that RecA/Rad51 family proteins play a central role. The breast cancer susceptibility protein Brca2 and the RecQ helicase BLM (Bloom syndrome mutated) are tumor suppressors that maintain genome integrity, at least in part, through HR.

Genes
recJ (K0I63_03995): single-stranded-DNA-specific exonuclease RecJ [K07462; EC 3.1.-.-]
K0I63_02710: single-stranded DNA-binding protein [K03111]
recF (K0I63_00015): DNA replication/repair protein RecF [K03629]
recO (K0I63_05345): DNA repair protein RecO [K03584]
recR (K0I63_11565): recombination mediator RecR [K06187]
recA (K0I63_06165): recombinase RecA [K03553]
polA (K0I63_19240): DNA polymerase I [K02335; EC 2.7.7.7]
ruvA (K0I63_10775): Holliday junction branch migration protein RuvA [K03550]
ruvB (K0I63_10770): Holliday junction branch migration DNA helicase RuvB [K03551; EC 5.6.2.4]
ruvC (K0I63_10780): crossover junction endodeoxyribonuclease RuvC [K01159; EC 3.1.21.10]
recG (K0I63_18130): ATP-dependent DNA helicase RecG [K03655; EC 5.6.2.4]
recB (K0I63_11055): exodeoxyribonuclease V subunit beta [K03582; EC 3.1.11.5]
recC (K0I63_11050): exodeoxyribonuclease V subunit gamma [K03583; EC 3.1.11.5]
recD (K0I63_11060): exodeoxyribonuclease V subunit alpha [K03581; EC 3.1.11.5]
dnaE (K0I63_13560): DNA polymerase III subunit alpha [K02337; EC 2.7.7.7]
dnaN (K0I63_00010): DNA polymerase III subunit beta [K02338; EC 2.7.7.7]
dnaX (K0I63_11575): DNA polymerase III subunit gamma/tau [K02343; EC 2.7.7.7]
holA (K0I63_15195): DNA polymerase III subunit delta [K02340; EC 2.7.7.7]
holB (K0I63_08095): DNA polymerase III subunit delta' [K02341; EC 2.7.7.7]
K0I63_00240: 3'-5' exonuclease [K02342; EC 2.7.7.7]
K0I63_09670: 3'-5' exonuclease [K02342; EC 2.7.7.7]
dnaQ (K0I63_10960): DNA polymerase III subunit epsilon [K02342; EC 2.7.7.7]
K0I63_12290: 3'-5' exonuclease [K02342; EC 2.7.7.7]
K0I63_04760: DNA polymerase III subunit chi [K02339; EC 2.7.7.7]
priA (K0I63_01940): primosomal protein N' [K04066; EC 5.6.2.4]
priB (K0I63_16945): primosomal replication protein N [K02686]
K0I63_12870: primosomal replication protein [K04067]
